L-tryptophan degradation via kynurenine pathway in Sciurus vulgaris

Class: Amino-acid degradation. Proteins placed by automatic annotation (unreviewed entries).

Sub-pathway: L-kynurenine from L-tryptophan
Step 1 of 2: tryptophan 2,3-dioxygenase (EC 1.13.11.11). Genes: TDO2 (A0A8D2B5W1)
  L-tryptophan + O2 = N-formyl-L-kynurenine [RHEA:24536]
Step 2 of 2: arylformamidase (EC 3.5.1.9). Genes: AFMID (A0A8D2DK83)
  N-formyl-L-kynurenine + H2O = L-kynurenine + formate + H(+) [RHEA:13009]
